Organism: Arabidopsis thaliana
Source: MapMan bin assignment (PLAZA 5.0)

Genes assigned to this bin (1):
- AT4G35910 (Adenine nucleotide alpha hydrolases-like superfamily protein)

MapMan bin: RNA processing > RNA modification > thiolation > CTU1-URM1 pathway > CTU1-CTU2 tRNA thiouridylase complex > component CTU2
Identifier: 16.5.5.1.4.2
Parent bin: RNA processing > RNA modification > thiolation > CTU1-URM1 pathway > CTU1-CTU2 tRNA thiouridylase complex
